Organism: Amnimonas aquatica. Proteins placed by automatic annotation (unreviewed entries).

Sub-pathway: 2-amino-4-hydroxy-6-hydroxymethyl-7,8-dihydropteridine diphosphate from 7,8-dihydroneopterin triphosphate
Step 3 of 4: dihydroneopterin aldolase (EC 4.1.2.25); 7,8-dihydroneopterin epimerase (EC 5.1.99.8). Genes: folB (C5O18_03075, A0A2P6ATX9)
  7,8-dihydroneopterin = 6-hydroxymethyl-7,8-dihydropterin + glycolaldehyde [RHEA:10540]
  7,8-dihydroneopterin = 7,8-dihydromonapterin [RHEA:45328]

Sub-pathway: 7,8-dihydrofolate from 2-amino-4-hydroxy-6-hydroxymethyl-7,8-dihydropteridine diphosphate and 4-aminobenzoate
Step 2 of 2: tetrahydrofolate synthase (EC 6.3.2.17); dihydrofolate synthase (EC 6.3.2.12). Genes: C5O18_06585 (A0A2P6AS38)
  (6S)-5,6,7,8-tetrahydrofolyl-(gamma-L-Glu)(n) + L-glutamate + ATP = (6S)-5,6,7,8-tetrahydrofolyl-(gamma-L-Glu)(n+1) + ADP + phosphate + H(+) [RHEA:10580]
  7,8-dihydropteroate + L-glutamate + ATP = 7,8-dihydrofolate + ADP + phosphate + H(+) [RHEA:23584]
  (6R)-5,10-methylenetetrahydrofolyl-(gamma-L-Glu)(n) + L-glutamate + ATP = (6R)-5,10-methylenetetrahydrofolyl-(gamma-L-Glu)(n+1) + ADP + phosphate + H(+) [RHEA:51912]
  10-formyltetrahydrofolyl-(gamma-L-Glu)(n) + L-glutamate + ATP = 10-formyltetrahydrofolyl-(gamma-L-Glu)(n+1) + ADP + phosphate + H(+) [RHEA:51904]

Sub-pathway: 5,6,7,8-tetrahydrofolate from 7,8-dihydrofolate
Step 1 of 1: dihydrofolate reductase (EC 1.5.1.3). Genes: C5O18_08150 (A0A2P6AR86)
  (6S)-5,6,7,8-tetrahydrofolate + NADP(+) = 7,8-dihydrofolate + NADPH + H(+) [RHEA:15009]

Not placed at a step:
Other members. Genes: folK (C5O18_00275, A0A2P6AVH7)

Pathway: tetrahydrofolate biosynthesis (cofactor biosynthesis) in Amnimonas aquatica.
